Organism: Emergencia timonensis. Proteins placed by automatic annotation (unreviewed entries).

Other members. Genes: DW099_00820 (A0A415E5U2)

Pathway: pyruvate fermentation to lactate (fermentation) in Emergencia timonensis.
